L-proline degradation into L-glutamate in Hanamia caeni

Class: Amino-acid degradation. Proteins placed by automatic annotation (unreviewed entries).

Sub-pathway: L-glutamate from L-proline
Step 2 of 2: L-glutamate gamma-semialdehyde dehydrogenase (EC 1.2.1.88). Genes: pruA (EFY79_17450, A0A3M9N8Y7)
  L-glutamate 5-semialdehyde + NAD(+) + H2O = L-glutamate + NADH + 2 H(+) [RHEA:30235]
